Phospholipid metabolism in Weissella cibaria

Class: Lipid metabolism. Proteins placed by automatic annotation (unreviewed entries).

Member: acyl phosphate:glycerol-3-phosphate acyltransferase (EC 2.3.1.275). Genes: plsY (QX99_01874, A0A0D1KJD0)
  an acyl phosphate + sn-glycerol 3-phosphate = a 1-acyl-sn-glycero-3-phosphate + phosphate [RHEA:34075]
Member: phosphate acyltransferase (EC 2.3.1.274). Genes: plsX (QX99_01312, A0A0D1LYI7)
  a fatty acyl-[ACP] + phosphate = an acyl phosphate + holo-[ACP] [RHEA:42292]
